L-homocysteine biosynthesis in Pyxidicoccus fallax

Class: Amino-acid biosynthesis. Proteins placed by automatic annotation (unreviewed entries).

Sub-pathway: L-homocysteine from S-adenosyl-L-homocysteine
Step 1 of 1: adenosylhomocysteinase (EC 3.13.2.1). Genes: ahcY (HG543_36690, A0A848LR23)
  S-adenosyl-L-homocysteine + H2O = L-homocysteine + adenosine [RHEA:21708]
